EMBL GEMs Gracilibacillus lacisalsi DSM 19029: Lysine biosynthesis
Organism: Gracilibacillus lacisalsi DSM 19029
3 reactions and 2 genes.
The model file names no subsystems; reactions are grouped by the subsystem or pathway that their identifiers have in BiGG, VMH, KEGG or MetaCyc, so a group may be only a fragment of its pathway.

1. L-2,3,4,5-tetrahydrodipicolinate N2-acetyltransferase, EC 2.3.1.89
   Acetyl-CoA + H2O + 2,3,4,5-Tetrahydrodipicolinate => CoA + N-Acetyl-L-2-amino-6-oxopimelate  (cytosol)
   Genes: WP_018930970.1

2. E N-acetyl-L,L-diaminopimelate aminotransferase, EC 2.6.1.-
   L-Glutamate + N-Acetyl-L-2-amino-6-oxopimelate <=> 2-Oxoglutarate + N6-Acetyl-LL-2,6-diaminoheptanedioate  (cytosol)
   Genes: WP_018931772.1

3. N-acetyl-L,L-diaminopimelate deacetylase, EC 3.5.1.47
   H2O + N6-Acetyl-LL-2,6-diaminoheptanedioate <=> LL-2,6-Diaminoheptanedioate + Acetate  (cytosol)

Genes: WP_018931772.1, WP_018930970.1